Phosphatidylglycerol biosynthesis in Leptomonas seymouri

Class: Phospholipid metabolism. Proteins placed by automatic annotation (unreviewed entries).

Sub-pathway: phosphatidylglycerol from CDP-diacylglycerol
Step 1 of 2: CDP-diacylglycerol--glycerol-3-phosphate 1-phosphatidyltransferase (EC 2.7.8.5). Genes: ABL78_2433 (A0A0N1ILX1)
  a CDP-1,2-diacyl-sn-glycerol + sn-glycerol 3-phosphate = a 1,2-diacyl-sn-glycero-3-phospho-(1'-sn-glycero-3'-phosphate) + CMP + H(+) [RHEA:12593]
